# RNA processing > organelle machinery > RNA modification > C-to-U RNA editing > PPR-type RNA editing factor activities > RNA editing factor (MEF35)

Organism: Cardamine hirsuta
Source: MapMan bin assignment (PLAZA 5.0)

Genes assigned to this bin (1):
- CARHR220070

Identifier: 16.11.3.3.4.25
Parent bin: RNA processing > organelle machinery > RNA modification > C-to-U RNA editing > PPR-type RNA editing factor activities
